AGORA2 Paenibacillus rubinfantis DSM 101191: Terpenoid backbone biosynthesis
Organism: Paenibacillus rubinfantis DSM 101191
15 reactions and 10 genes.
Reactions are grouped by the subsystem they have in other AGORA2 strains.

1. 1-deoxy-D-xylulose 5-phosphate synthase, EC 4.1.3.37
   Glyceraldehyde 3-phosphate + H+ + Pyruvate -> CO2 + 1-deoxy-D-xylulose 5-phosphate  (cytoplasm)
   Genes: BN3277_RS13850

2. 1-deoxy-D-xylulose reductoisomerase, reversible, EC 1.1.1.267
   1-deoxy-D-xylulose 5-phosphate + H+ + NADPH <-> 2-C-methyl-D-erythritol 4-phosphate + NADP+  (cytoplasm)
   Genes: BN3277_RS18570

3. 2-C-methyl-D-erythritol 4-phosphate cytidylyltransferase, EC 2.7.7.60
   2-C-methyl-D-erythritol 4-phosphate + CTP + H+ -> 4-(cytidine 5-diphospho)-2-C-methyl-D-erythritol + Diphosphate  (cytoplasm)
   Genes: BN3277_RS00060

4. 4-(cytidine 5-diphospho)-2-C-methyl-D-erythritol kinase, EC 2.7.1.148
   4-(cytidine 5-diphospho)-2-C-methyl-D-erythritol + ATP -> 2-phospho-4-(cytidine 5-diphospho)-2-C-methyl-D-erythritol + ADP + H+  (cytoplasm)
   Genes: BN3277_RS00695

5. 2-C-methyl-D-erythritol 2,4-cyclodiphosphate synthase, EC 4.6.1.12
   2-phospho-4-(cytidine 5-diphospho)-2-C-methyl-D-erythritol -> 2-C-methyl-D-erythritol 2,4-cyclodiphosphate + CMP  (cytoplasm)
   Genes: BN3277_RS00065

6. 2C-methyl-D-erythritol 2,4 cyclodiphosphate dehydratase, EC 1.17.7.1
   2-C-methyl-D-erythritol 2,4-cyclodiphosphate + NADH -> 1-hydroxy-2-methyl-2-(E)-butenyl 4-diphosphate + H2O + NAD+  (cytoplasm)

7. 1-hydroxy-2-methyl-2-(E)-butenyl 4-diphosphate reductase (dmpp), EC 1.17.1.2
   1-hydroxy-2-methyl-2-(E)-butenyl 4-diphosphate + H+ + NADH -> Dimethylallyl diphosphate + H2O + NAD+  (cytoplasm)
   Genes: BN3277_RS21615

8. isopentenyl-diphosphateNAD(P)+ oxidoreductase, EC 1.17.1.2
   1-hydroxy-2-methyl-2-(E)-butenyl 4-diphosphate + H+ + NADPH -> H2O + Isopentenyl diphosphate + NADP+  (cytoplasm)
   Genes: BN3277_RS21615

9. geranylgeranyltranstransferase, EC 2.5.1.81
   2-trans,6-trans,10-trans-geranylgeranyl diphosphate(3-) + Isopentenyl diphosphate -> all-trans-Pentaprenyl diphosphate + Diphosphate  (cytoplasm)
   Genes: BN3277_RS13305 or BN3277_RS13330 or BN3277_RS10655

10. trans-pentaprenyltranstransferase, EC 2.5.1.90
   Isopentenyl diphosphate + all-trans-Pentaprenyl diphosphate -> all-trans-Hexaprenyl diphosphate + Diphosphate  (cytoplasm)
   Genes: BN3277_RS13305 or BN3277_RS13330 or BN3277_RS10655

11. trans-hexaprenyltranstransferase, EC 2.5.1.30
   all-trans-Hexaprenyl diphosphate + Isopentenyl diphosphate -> all-trans-Heptaprenyl diphosphate + Diphosphate  (cytoplasm)
   Genes: BN3277_RS13305 and (BN3277_RS10655 or BN3277_RS13330)

12. all-trans-Heptaprenyltransferase, EC 2.5.1.90
   all-trans-Heptaprenyl diphosphate + Isopentenyl diphosphate -> all-trans-Octaprenyl diphosphate + Diphosphate  (cytoplasm)

13. di-trans,poly-cis-Decaprenyl-diphosphate:isopentenyl-diphosphate, EC 2.5.1.31
   7 Isopentenyl diphosphate + trans,trans,cis-Geranylgeranyl diphosphate -> 7 Diphosphate + Undecaprenyl diphosphate  (cytoplasm)

14. prenyl transferase, EC 2.5.1.30
   Farnesyl diphosphate + 4 Isopentenyl diphosphate -> all-trans-Heptaprenyl diphosphate + 4 Diphosphate  (cytoplasm)
   Genes: BN3277_RS13305 or BN3277_RS10655 or BN3277_RS13330

15. 1-Deoxy-D-xylulose kinase, EC 2.7.1
   ATP + 1-deoxy-D-xylulose -> ADP + 1-deoxy-D-xylulose 5-phosphate + H+  (cytoplasm)
   Genes: BN3277_RS09820